Phosphate and sulfur in Meiothermus timidus DSM 17022
Subsystem of EMBL GEMs Meiothermus timidus DSM 17022, a genome-scale metabolic model of Meiothermus timidus DSM 17022. It holds 3 reactions and 1 gene.
The model file names no subsystems; reactions are grouped by the subsystem or pathway that their identifiers have in BiGG, VMH, KEGG or MetaCyc, so a group may be only a fragment of its pathway.

reaction | equation | compartment | EC | gene rule | PMID
FDMO_1: FmnRD dependent monooxygenase  methanesulfonate | Methanesulfonate + O2 + Flavin mononucleotide reduced -> Formaldehyde + FMN + H+ + H2O + Sulfite | cytosol | - | - | -
SULR_1: Sulfite reductase  NADPH2 | 4 H+ + 3 NADPH + Sulfite -> 3 H2O + Hydrogen sulfide + 3 NADP+ | cytosol | 1.8.1.2 | WP_026234792.1 | -
FDMO4_1: FMN dependent monooxygenase  taurine | O2 + Taurine + Flavin mononucleotide reduced -> FMN + H+ + H2O + Sulfite + Aminoacetaldehyde | cytosol | - | - | -